L-arginine biosynthesis in Deinococcus humi

Class: Amino-acid biosynthesis. Proteins placed by automatic annotation (unreviewed entries).

Sub-pathway: N(2)-acetyl-L-ornithine from L-glutamate
Step 1 of 4: amino-acid N-acetyltransferase (EC 2.3.1.1); glutamate N-acetyltransferase (EC 2.3.1.35). Genes: argJ (HNQ08_000572, A0A7W8NCP2)
  L-glutamate + acetyl-CoA = N-acetyl-L-glutamate + CoA + H(+) [RHEA:24292]
  N(2)-acetyl-L-ornithine + L-glutamate = N-acetyl-L-glutamate + L-ornithine [RHEA:15349]
Step 2 of 4: acetylglutamate kinase (EC 2.7.2.8). Genes: argB (HNQ08_000265, A0A7W8JT61)
  N-acetyl-L-glutamate + ATP = N-acetyl-L-glutamyl 5-phosphate + ADP [RHEA:14629]
Step 3 of 4: N-acetyl-gamma-glutamyl-phosphate reductase (EC 1.2.1.38). Genes: argC (HNQ08_002460, A0A7W8NGW4)
  N-acetyl-L-glutamate 5-semialdehyde + phosphate + NADP(+) = N-acetyl-L-glutamyl 5-phosphate + NADPH + H(+) [RHEA:21588]

Sub-pathway: carbamoyl phosphate from bicarbonate
Step 1 of 1: carbamoyl-phosphate synthase (glutamine-hydrolyzing) (EC 6.3.5.5). Genes: carA (HNQ08_002321, A0A7W8NFY2)
  hydrogencarbonate + L-glutamine + 2 ATP + H2O = carbamoyl phosphate + L-glutamate + 2 ADP + phosphate + 2 H(+) [RHEA:18633]
  L-glutamine + H2O = L-glutamate + NH4(+) [RHEA:15889]
Step 1 of 1: carbamoyl-phosphate synthase (glutamine-hydrolyzing) (EC 6.3.5.5); carbamoyl-phosphate synthase (ammonia) (EC 6.3.4.16). Genes: carB (HNQ08_000521, A0A7W8JR74)
  hydrogencarbonate + L-glutamine + 2 ATP + H2O = carbamoyl phosphate + L-glutamate + 2 ADP + phosphate + 2 H(+) [RHEA:18633]
  hydrogencarbonate + NH4(+) + 2 ATP = carbamoyl phosphate + 2 ADP + phosphate + 2 H(+) [RHEA:18029]

Sub-pathway: L-arginine from L-ornithine and carbamoyl phosphate
Step 2 of 3: argininosuccinate synthase (EC 6.3.4.5). Genes: argG (HNQ08_004262, A0A7W8NF90)
  L-citrulline + L-aspartate + ATP = 2-(N(omega)-L-arginino)succinate + AMP + diphosphate + H(+) [RHEA:10932]
Step 3 of 3: argininosuccinate lyase (EC 4.3.2.1). Genes: argH (HNQ08_004258, A0A7W8JY68)
  2-(N(omega)-L-arginino)succinate = fumarate + L-arginine [RHEA:24020]

Not placed at a step:
Other members. Genes: argR (HNQ08_004644, A0A7W8K0V1), HNQ08_001391 (A0A7W8NDE7)
